Migut.M00999 targets
Mimulus guttatus, PlantRegMap

Method: promoter motif matches that lie in conserved elements or pass the FunTFBS conservation filter

Targets with a functional binding site (FunTFBS) (7):
Migut.A00861, Migut.A00862, Migut.C00065, Migut.E01016, Migut.F01276, Migut.K00625, Migut.L01635

Targets with a motif in a conserved element (69):
Migut.A00221 Migut.A00464 Migut.A00543 Migut.B00066 Migut.B00307 Migut.B00361 Migut.B00529 Migut.B01036 Migut.B01540 Migut.B01712 Migut.B01714 Migut.C00250 Migut.D00181 Migut.D00516 Migut.D00775 Migut.D02255 Migut.D02273 Migut.D02280 Migut.D02512 Migut.E00255 Migut.E00882 Migut.E01797 Migut.F00477 Migut.F01028 Migut.F01085
Migut.F02050 Migut.G00177 Migut.G00521 Migut.G00823 Migut.G01029 Migut.G01153 Migut.H00013 Migut.H00014 Migut.H00446 Migut.H00811 Migut.H00816 Migut.H01181 Migut.H01613 Migut.H01735 Migut.H01999 Migut.H02212 Migut.I00864 Migut.J00615 Migut.J01184 Migut.J01467 Migut.J01633 Migut.K01111 Migut.L00121 Migut.L01118 Migut.L01155
Migut.L01166 Migut.L01935 Migut.M00055 Migut.M00136 Migut.M00416 Migut.M00571 Migut.M00572 Migut.M01110 Migut.M01426 Migut.N00359 Migut.N00493 Migut.N00837 Migut.N01324 Migut.N02107 Migut.N02113 Migut.N02648 Migut.N02911 Migut.O00406 Migut.O00466
